Glutathione metabolism in Lentzea waywayandensis

Class: Sulfur metabolism. Proteins placed by automatic annotation (unreviewed entries).

Member: glutathione gamma-glutamate hydrolase (EC 3.4.19.13); gamma-glutamyltransferase (EC 2.3.2.2). Genes: SAMN04488564_101479 (A0A1I6CWP0)
  an S-substituted glutathione + H2O = an S-substituted L-cysteinylglycine + L-glutamate [RHEA:59468]
  glutathione + H2O = L-cysteinylglycine + L-glutamate [RHEA:28807]
  an N-terminal (5-L-glutamyl)-[peptide] + an alpha-amino acid = 5-L-glutamyl amino acid + an N-terminal L-alpha-aminoacyl-[peptide] [RHEA:23904]
